Organism: Stercorarius parasiticus. Proteins placed by automatic annotation (unreviewed entries).

Other members. Genes: Phkb (STEPAR_R05088, A0A7K9FJG5)

Pathway: glycogen metabolism (glycan biosynthesis) in Stercorarius parasiticus.
